CA1P biosynthesis

Organism: Zea mays HP301
Source: MaizeGDB_E2P2_HP301 E2P2 pathway table (computationally predicted pathway/genome database)

Identifier: PWYQT-4433
Synonyms: 2-carboxy-D-arabinitol 1-phosphate biosynthesis
Pathway class: Sugar Derivative Biosynthesis

Summary (from the reference record of this pathway):
General Information: 2-carboxy-D-arabinitol 1-phosphate (CA1P) limits photosynthetic CO2 assimilation at low light because it is a potent, naturally occurring inhibitor of Rubisco (ribulose-1,5-bisphosphate carboxylase/oxygenase; see Calvin-Benson-Bassham cycle). Indeed, Rubisco is only active when an essential lysine residue within the large subunit is carbamylated with CO2 followed by coordination of Mg2+ to form a ternary complex at the catalytic site [PMID 11848907]. CA1P is a naturally occurring analogue of the transition-state of the carboxylase reaction. Its tight binding to the active site of carbamylated Rubisco inhibits the enzyme's catalytic activity [PMID 16593807]. CA1P is important in the diurnal regulation of photosynthesis, particularly during periods of low irradiance or darkness. On transition from dark to light, Rubisco activase promotes the release of CA1P from the catalytic site of Rubisco, and free CA1P is rendered noninhibitory by the action of a light-activated CA1P-phosphatase. CA1P has been shown to be synthesized in a variety of plant species including Arabidopsis thaliana [PMID 16668153] but its biosynthetic pathway has only been determined by radiotracer experiments [PMID 16669073, 11917127] and no enzymes of this biosynthetic process have been characterized.

Reaction steps:
1. β-D-fructofuranose 1,6-bisphosphate => hamamelose-2^1,5-bisphosphate (RXNQT-4146)
   no enzyme is linked to this step in the database
2. hamamelose-2^1,5-bisphosphate + 2 H2O => hamamelose + 2 phosphate (RXNQT-4147)
   no enzyme is linked to this step in the database
3. hamamelose => 2-carboxy-D-arabinitol (RXNQT-4148)
   no enzyme is linked to this step in the database
4. H2O + 2-carboxy-D-arabinitol 1-phosphate => phosphate + 2-carboxy-D-arabinitol (EC 3.1.3.63; 2-CARBOXY-D-ARABINITOL-1-PHOSPHATASE-RXN)
   enzyme: 2-carboxy-D-arabinitol-1-phosphatase, encoded by Zm00027ab200150

Genes (1): Zm00027ab200150
